Organism: Entomospira culicis BR151, genome GCF_028748145.1 (Spirochaetota); 3 of 9 orthologous groups of one pathway present.

- NIF3, GTP cyclohydrolase II (COG0327; EC 3.5.4.16): PVA46_RS02625 (WP_167695210.1, 245 aa)
  GTP + H2O = 7,8-dihydroneopterin 3'-triphosphate + formate + H(+)
- FolC, Folylpolyglutamate synthase/Dihydrofolate synthase (COG0285; EC 6.3.2.12;EC 6.3.2.17): PVA46_RS03325 (WP_167695341.1, 414 aa)
  7,8-dihydropteroate + L-glutamate + ATP = 7,8-dihydrofolate + ADP + phosphate + H(+); (6S)-5,6,7,8-tetrahydrofolyl-(gamma-L-Glu)(n) + L-glutamate + ATP = (6S)-5,6,7,8-tetrahydrofolyl-(gamma-L-Glu)(n+1) + ADP + phosphate + H(+)
- FolA, Dihydrofolate reductase (COG0262; EC 1.5.1.3): PVA46_RS01205 (WP_167694956.1, 182 aa)
  (6S)-5,6,7,8-tetrahydrofolate + NADP(+) = 7,8-dihydrofolate + NADPH + H(+)
Not found in this genome: FolE (COG0302), FolE2 (COG1469), PhoA (COG1785), FolB (COG1539), FolK (COG0801), FolP (COG0294)

Pathway or system: Folate biosynthesis.
